O-Antigen nucleotide sugar biosynthesis - Halopseudomonas phragmitis
KEGG pathway ppha00541
Organism: Halopseudomonas phragmitis (Prokaryotes > Bacteria > other Gammaproteobacteria > Halopseudomonas)
The steps and any description are KEGG's general ones. This genome's genes are matched to them by orthology.
Only part of this genome's gene assignments is listed here.
Class: Metabolism > Glycan biosynthesis and metabolism

## Reactions
CDP-4-dehydro-6-deoxy-D-glucose => CDP-4-dehydro-3,6-dideoxy-D-glucose. CDP-4-dehydro-3,6-dideoxy-D-glucose + NAD+ + H2O <=> CDP-4-dehydro-6-deoxy-D-glucose + NADH + H+ (R03391, EC 1.17.1.1). Catalysed by CDP-4-dehydro-6-deoxyglucose reductase, E3: BVH74_06365.
CDP-4-dehydro-6-deoxy-D-glucose => CDP-4-dehydro-3,6-dideoxy-D-glucose. CDP-4-dehydro-3,6-dideoxy-D-glucose + NADP+ + H2O <=> CDP-4-dehydro-6-deoxy-D-glucose + NADPH + H+ (R03392, EC 1.17.1.1). Catalysed by CDP-4-dehydro-6-deoxyglucose reductase, E3: BVH74_06365.
N-Acetyl-alpha-D-glucosamine 1-phosphate => UDP-N-acetyl-alpha-D-glucosamine. UTP + N-Acetyl-alpha-D-glucosamine 1-phosphate <=> Diphosphate + UDP-N-acetyl-alpha-D-glucosamine (R00416, EC 2.7.7.23). Catalysed by bifunctional UDP-N-acetylglucosamine pyrophosphorylase / glucosamine-1-phosphate N-acetyltransferase: BVH74_04815.
